# Phytohormone action > auxin > transport > auxin efflux transporter (PILS)

Organism: Marchantia polymorpha
Source: MapMan bin assignment (MapMan store resource 538)

Genes assigned to this bin (3):
- mapoly0055s0125
- mapoly0134s0020
- mapoly0092s0043

Identifier: 11.2.4.2
Parent bin: Phytohormone action > auxin > transport
